# Protein modification > targeting peptide maturation > mitochondrion > IMP inner mitochondrial membrane signal peptidase heterodimer > component IMP1

Organism: Fragaria vesca
Source: MapMan bin assignment (PLAZA 5.0)

Genes assigned to this bin (2):
- FvH4_3g05970
- FvH4_3g17310

Identifier: 18.11.2.1.1
Parent bin: Protein modification > targeting peptide maturation > mitochondrion > IMP inner mitochondrial membrane signal peptidase heterodimer
